Chromatin organisation > post-translational histone modification > histone acetylation > NuA4 histone acetyltransferase complex > module shared with NuA4/SWR1 complexes > component ARP4
Arabidopsis thaliana, MapMan bin assignment (PLAZA 5.0)

Identifier: 12.3.1.1.5.1
Parent bin: Chromatin organisation > post-translational histone modification > histone acetylation > NuA4 histone acetyltransferase complex > module shared with NuA4/SWR1 complexes

Genes assigned to this bin (1):
- ARP4 (actin-related protein 4)
